# Nitrogen metabolism - Leptothermofonsia sichuanensis
KEGG pathway lsk00910
Organism: Leptothermofonsia sichuanensis (Prokaryotes > Bacteria > Cyanobacteriota > Leptothermofonsia)
The steps and any description are KEGG's general ones. This genome's genes are matched to them by orthology.
Class: Metabolism > Energy metabolism

The biological process of the nitrogen cycle is a complex interplay among different microorganisms catalyzing different reactions, where nitrogen is found in various oxidation states ranging from +5 in nitrate to -3 in ammonia. The core nitrogen cycle involves four reduction pathways and two oxidation pathways. Nitrogen fixation is the process of reducing atmospheric molecular nitrogen to ammonia, a biologically useful reduced form incorporated into amino acids and other vital compounds. The ability of fixing atmospheric nitrogen by the nitrogenase enzyme complex is present in restricted prokaryotes (diazotrophs). The other reduction pathways are assimilatory nitrate reduction and dissimilatory nitrate reduction both for conversion to ammonia, and denitrification. Denitrification is a respiration in which nitrate or nitrite is reduced as a terminal electron acceptor under low oxygen or anoxic conditions, producing gaseous nitrogen compounds (N2, NO and N2O) to the atmosphere. The two oxidation pathways are nitrification and anaerobic ammonium oxidation (anammox). Nitrification is the oxidation of ammonia (NH3) with oxygen into nitrite followed by the oxidation of nitrite into nitrate. The first step is performed by ammonia-oxidizing microorganisms (e.g., Nitrosomonas and Nitrosococcus) and the second step by nitrite-oxidizing microorganisms (e.g., Nitrobacter). Anammox is a biochemical process of oxidizing ammonium (NH4+) into dinitrogen gas (N2) using nitrite as an electron acceptor. It occurs in the anammoxosome, a membrane bound compartment inside the cytoplasm, of anammox bacteria (e.g., Planctomycetes).

Assimilatory nitrate reduction, nitrate => ammonia (module M00531, complete in this genome):
Step 1: Nitrate => Nitrite. Nitrite + H2O + 2 Oxidized ferredoxin <=> Nitrate + 2 Reduced ferredoxin (R00791, EC 1.7.7.2). Catalysed by ferredoxin-nitrate reductase: J5X98_14385.
Step 2: Nitrite => Ammonia. Ammonia + 2 H2O + 6 Oxidized ferredoxin <=> Nitrite + 6 Reduced ferredoxin + 6 H+ (R00790, EC 1.7.7.1). Catalysed by ferredoxin-nitrite reductase: J5X98_14415.

Further reactions:
Nitrogen => Ammonia. 16 ATP + Nitrogen + 8 Reduced ferredoxin + 8 H+ + 16 H2O <=> 16 Orthophosphate + 16 ADP + 8 Oxidized ferredoxin + 2 Ammonia + Hydrogen (R05185, EC 1.18.6.1). Catalysed by nitrogenase molybdenum-iron protein alpha chain: nifD (J5X98_14315); nitrogenase iron protein NifH: nifH (J5X98_14320); nitrogenase molybdenum-iron protein beta chain: nifK (J5X98_14310).
Ammonia => L-Glutamine. ATP + L-Glutamate + Ammonia <=> ADP + Orthophosphate + L-Glutamine (R00253, EC 6.3.1.2). Catalysed by glutamine synthetase: glnA (J5X98_01175).
L-Glutamine => L-Glutamate. 2 L-Glutamate + 2 Oxidized ferredoxin <=> L-Glutamine + 2-Oxoglutarate + 2 Reduced ferredoxin + 2 H+ (R00021, EC 1.4.7.1). Catalysed by glutamate synthase (ferredoxin): gltB (J5X98_13485), gltB (J5X98_15655).
L-Glutamate <=> Ammonia. L-Glutamate + NADP+ + H2O <=> 2-Oxoglutarate + Ammonia + NADPH + H+ (R00248, EC 1.4.1.13, 1.4.1.4). Catalysed by glutamate dehydrogenase (NADP+): J5X98_12140; glutamate synthase (NADPH) small chain: gltD (J5X98_13525).
L-Glutamine => L-Glutamate. 2 L-Glutamate + NADP+ <=> L-Glutamine + 2-Oxoglutarate + NADPH + H+ (R00114, EC 1.4.1.13). Catalysed by glutamate synthase (NADPH) small chain: gltD.
CO2 => HCO3-. HCO3- + H+ <=> CO2 + H2O (R10092, EC 4.2.1.1). Catalysed by carbonic anhydrase: J5X98_00295, J5X98_26835.
HCO3- + Cyanate => Carbamate. Cyanate + H+ + HCO3- <=> CO2 + Carbamate (R03546, EC 4.2.1.104). Catalysed by cyanate lyase: cynS (J5X98_13970).
Formamide => Ammonia + Formate. Formamide + H2O <=> Formate + Ammonia (R00524, EC 3.5.1.49). Catalysed by formamidase: J5X98_08260.

Other genes on the map:
J5X98_13955: ABC transporter substrate-binding protein [K15576]
J5X98_14410: ABC transporter substrate-binding protein [K15576]
J5X98_23130: ABC transporter substrate-binding protein [K15576]
J5X98_13960: ABC transporter permease [K15577]
ntrB (J5X98_14405): nitrate ABC transporter permease [K15577]
ntrB (J5X98_23135): nitrate ABC transporter permease [K15577]
J5X98_13965: ABC transporter ATP-binding protein [K15578; EC 7.3.2.4]
J5X98_23125: ATP-binding cassette domain-containing protein [K15578; EC 7.3.2.4]

Modules complete in this genome:
Assimilatory nitrate reduction, nitrate => ammonia (M00531)
Nitrogen fixation, nitrogen => ammonia (M00175)
